TCA cycle in Streptomyces griseus subsp griseus NBRC 13350
Subsystem of EMBL GEMs Streptomyces griseus subsp griseus NBRC 13350, a genome-scale metabolic model of Streptomyces griseus subsp griseus NBRC 13350. It holds 4 reactions and 3 genes.
The model file names no subsystems; reactions are grouped by the subsystem or pathway that their identifiers have in BiGG, VMH, KEGG or MetaCyc, so a group may be only a fragment of its pathway.

1. 2-oxoglutarate synthase (rev), EC 1.2.7.3
   2-Oxoglutarate + Coenzyme A + H+ + Oxidized ferredoxin → CO2 + Succinyl-CoA + Reduced ferredoxin  (cytosol)

2. Pyruvate carboxylase, EC 6.4.1.1
   ATP + Bicarbonate + Pyruvate → ADP + H+ + Oxaloacetate + Phosphate  (cytosol)
   Genes: WP_012378702.1

3. Pyruvate dehydrogenase (dihydrolipoamide dehydrogenase) reversible, EC 1.8.1.4
   Nicotinamide adenine dinucleotide + Dihydrolipoamide → H+ + Nicotinamide adenine dinucleotide - reduced + Lipoamide  (cytosol)
   Genes: WP_012377991.1 and WP_030702601.1

4. Oxoglutarate dehydrogenase (lipoamide), EC 1.2.4.2
   2-Oxoglutarate + H+ + Lipoamide ⇌ CO2 + S Succinyldihydrolipoamide  (cytosol)

Genes: WP_012378702.1, WP_012377991.1, WP_030702601.1